A KEGG organism pathway
Organism: Methylotenera mobilis (Prokaryotes > Bacteria > Betaproteobacteria > Methylotenera)
Projected from a reference pathway through KEGG orthologs, so not all of it need apply to this organism.

Reactions
  alpha-D-Ribose 1,2-cyclic phosphate 5-phosphate => D-Ribose 1,5-bisphosphate. alpha-D-Ribose 1,2-cyclic phosphate 5-phosphate + H2O <=> D-Ribose 1,5-bisphosphate (R10205, EC 3.1.4.55). Catalysed by phosphoribosyl 1,2-cyclic phosphate phosphodiesterase: Mmol_1134.

Other genes on the map
  Mmol_0914: cytidyltransferase-related domain protein [K00980; EC 2.7.7.39]

This pathway is Phosphonate and phosphinate metabolism - Methylotenera mobilis.
KEGG pathway mmb00440
Class: Metabolism > Metabolism of other amino acids
